One subsystem of Path2Models BMID000000141315, a genome-scale metabolic model of Trichomonas vaginalis G3: 9 reactions and 13 genes.
The model assigns no subsystems; reactions are grouped by the KEGG pathway of their KEGG reaction, so a group may be only a fragment of its pathway. Arrows are two-way because the pipeline did not curate directions.

reaction | equation | compartment | EC | gene rule | PMID
Methylthioadenosine methylthioribohydrolase | adenine + 5-S-methyl-5-thio-alpha-D-ribofuranose <-> 5'-S-methyl-5'-thioadenosine + H2O | intracellular | 3.2.2.16, 3.2.2.9 | TVAG_296300 | -
ATP:L-methionine S-adenosyltransferase | H2O + ATP + L-methionine zwitterion <-> diphosphate(3-) + S-adenosyl-L-methionine + phosphate | intracellular | 2.5.1.6 | TVAG_252200 or TVAG_317070 or TVAG_403830 or TVAG_484900 | -
S-Adenosyl-L-homocysteine homocysteinylribohydrolase | adenine + S-(5-deoxy-D-ribos-5-yl)-L-homocysteine zwitterion <-> S-adenosyl-L-homocysteine + H2O | intracellular | 3.2.2.9 | TVAG_296300 | -
S-Adenosyl-L-homocysteine hydrolase | S-adenosyl-L-homocysteine + H2O <-> homocysteine zwitterion + adenosine | intracellular | 3.3.1.1 | TVAG_210320 or TVAG_405240 | -
L-methionine methanethiol-lyase (deaminating;2-oxobutanoate-forming) | H2O + L-methionine zwitterion <-> NH4(+) + 2-oxobutanoate + methanethiol | intracellular | 4.4.1.11 | TVAG_147790 | -
L-cysteate:2-oxoglutarate aminotransferase | 2-oxoglutarate + L-cysteate(1-) <-> 3-sulfonatopyruvate(2-) + L-glutamate | intracellular | 2.6.1.1 | TVAG_020800 or TVAG_268020 or TVAG_419720 or TVAG_430210 or TVAG_431780 | -
3-sulfino-L-alanine:2-oxoglutarate aminotransferase | 2-oxoglutarate + 3-sulfino-L-alanine <-> 3-sulfinyl-pyruvate + L-glutamate | intracellular | 2.6.1.-, 2.6.1.1 | TVAG_020800 or TVAG_268020 or TVAG_419720 or TVAG_430210 or TVAG_431780 | -
L-Cysteine:2-oxoglutarate aminotransferase | 2-oxoglutarate + L-cysteine zwitterion <-> 3-mercaptopyruvate + L-glutamate | intracellular | 2.6.1.1, 2.6.1.3 | TVAG_020800 or TVAG_268020 or TVAG_419720 or TVAG_430210 or TVAG_431780 | -
L-cysteine:2-oxoglutarate aminotransferase | 2-oxoglutarate + L-cysteine zwitterion <-> 3-mercaptopyruvate + glutamate(1-) | intracellular | 2.6.1.1 | TVAG_020800 or TVAG_268020 or TVAG_419720 or TVAG_430210 or TVAG_431780 | -

Subsystem: Cysteine and methionine metabolism